MapMan bin: Protein modification > phosphorylation > protein serine/threonine phosphatase superfamily > PPP Fe-Zn-dependent phosphatase families > Shewanella-like phosphatase (SLP)
Species: Populus trichocarpa
Database: MapMan bin assignment (PLAZA 5.0)
Identifier: 18.4.25.1.8
Parent bin: Protein modification > phosphorylation > protein serine/threonine phosphatase superfamily > PPP Fe-Zn-dependent phosphatase families

Genes assigned to this bin (2):
- LOC7478781 (shewanella-like protein phosphatase 1)
- LOC18104595 (shewanella-like protein phosphatase 2)
